One subsystem of 1986146.3 (emmamglass/ProbioticsAndWomensHealth), a genome-scale metabolic model of Desulfobulbus oralis: 3 reactions and 1 gene.
The model file names no subsystems; reactions are grouped by the subsystem or pathway that their identifiers have in BiGG, VMH, KEGG or MetaCyc, so a group may be only a fragment of its pathway.

1. (-)-Limonene,NADPH:oxygen oxidoreductase (6-hydroxylating), EC 1.14.13.48
   Limonene + NADPH + O2 + H+ → (-)-trans-Carveol + H2O + NADP  (cytosol)
   Genes: ag:AAC25032

2. Carveol Dehydrogenase, EC 1.1.1.243
   NADP + (-)-trans-Carveol ⇌ Carvol + NADPH + H+  (cytosol)
   Genes: ag:AAC25032

3. (-)-Limonene,NADPH:oxygen oxidoreductase (7-hydroxylating), EC 1.14.13.49
   NADPH + O2 + H+ + Limonene → Perillyl alcohol + H2O + NADP  (cytosol)
   Genes: ag:AAC25032

Subsystem: Monoterpenoid biosynthesis